# Lipid metabolism > galactolipid and sulfolipid biosynthesis > monogalactosyldiacylglycerol synthase (MGD)

Organism: Zea mays
Source: MapMan bin assignment (PLAZA 5.0)

Genes assigned to this bin (3):
- LOC100274282 (opaque endosperm 5)
- LOC100281388 (uncharacterized LOC100281388)
- LOC100383973 (Monogalactosyldiacylglycerol synthase 2 chloroplastic)

Identifier: 5.3.2
Parent bin: Lipid metabolism > galactolipid and sulfolipid biosynthesis
